Malonyl-CoA biosynthesis in Malassezia pachydermatis

Class: Lipid metabolism. Proteins placed by automatic annotation (unreviewed entries).

Sub-pathway: malonyl-CoA from acetyl-CoA
Step 1 of 1: biotin carboxylase (EC 6.3.4.14); acetyl-CoA carboxylase (EC 6.4.1.2). Genes: Malapachy_1967 (A0A0M8ML53)
  N(6)-biotinyl-L-lysyl-[protein] + hydrogencarbonate + ATP = N(6)-carboxybiotinyl-L-lysyl-[protein] + ADP + phosphate + H(+) [RHEA:13501]
  hydrogencarbonate + acetyl-CoA + ATP = malonyl-CoA + ADP + phosphate + H(+) [RHEA:11308]
